Cell wall organisation > cellulose > cellulose modification > class-B endo-1,4-beta-glucanase
Coffea canephora, MapMan bin assignment (PLAZA 5.0)

Identifier: 21.1.3.1
Parent bin: Cell wall organisation > cellulose > cellulose modification

Genes assigned to this bin (3):
- Cc01_g21040
- Cc10_g15980
- Cc11_g08160
